Pathway: Glutathione metabolism - Cellulomonas chengniuliangii
KEGG pathway cche00480
Organism: Cellulomonas chengniuliangii (Prokaryotes > Bacteria > Actinomycetota > Cellulomonas)
Projected from a reference pathway through KEGG orthologs, so not all of it need apply to this organism.
Class: Metabolism > Metabolism of other amino acids

## Reactions
* L-Glutamate => gamma-L-Glutamyl-L-cysteine. ATP + L-Glutamate + L-Cysteine <=> ADP + Orthophosphate + gamma-L-Glutamyl-L-cysteine (R00894, EC 6.3.2.2). Catalysed by glutamate---cysteine ligase / carboxylate-amine ligase: NP064_08285, NP064_13390.
* Cys-Gly => Glycine + L-Cysteine. Cys-Gly + H2O <=> L-Cysteine + Glycine (R00899, EC 3.4.11.1, 3.4.11.2). Catalysed by leucyl aminopeptidase: NP064_04475, NP064_06555; aminopeptidase N: pepN (NP064_10795).
* R-S-Cysteinylglycine => S-Substituted L-cysteine + Glycine. R-S-Cysteinylglycine + H2O <=> S-Substituted L-cysteine + Glycine (R04951, EC 3.4.11.1, 3.4.11.2). Catalysed by leucyl aminopeptidase: NP064_04475, NP064_06555; aminopeptidase N: pepN.
* NADP+ => NADPH. Isocitrate + NADP+ <=> 2-Oxoglutarate + CO2 + NADPH + H+ (R00267, EC 1.1.1.42). Catalysed by isocitrate dehydrogenase: NP064_13175.
* NADP+ => NADPH. 6-Phospho-D-gluconate + NADP+ <=> D-Ribulose 5-phosphate + CO2 + NADPH + H+ (R01528, EC 1.1.1.44). Catalysed by 6-phosphogluconate dehydrogenase: gnd (NP064_00015), gndA (NP064_08615).
* NADP+ => NADPH. beta-D-Glucose 6-phosphate + NADP+ <=> D-Glucono-1,5-lactone 6-phosphate + NADPH + H+ (R02736, EC 1.1.1.363, 1.1.1.49). Catalysed by glucose-6-phosphate 1-dehydrogenase: zwf (NP064_07190).
